Organism: Prevotella dentalis DSM 3688. Proteins placed by automatic annotation (unreviewed entries).

Other members. Genes: lspA (Prede_2017, F9D5R7)

Pathway: lipoprotein biosynthesis (signal peptide cleavage) (protein modification) in Prevotella dentalis DSM 3688.
